Regulon: Sevir.3G349900 targets
Species: Setaria viridis
Database: PlantRegMap
Method: promoter scan with the factor's binding motif, no further support

Genes with the motif in their promoter (668):
Sevir.2G100200 Sevir.3G389600 Sevir.2G454600 Sevir.7G289000 Sevir.9G246200 Sevir.8G185100 Sevir.6G082100 Sevir.9G199700 Sevir.5G071900 Sevir.1G003100 Sevir.2G226200 Sevir.2G155700 Sevir.3G361800 Sevir.5G324900 Sevir.9G294400 Sevir.9G015900 Sevir.5G306300 Sevir.1G325300 Sevir.1G334200 Sevir.1G346400 Sevir.2G196700 Sevir.7G280000 Sevir.4G231300 Sevir.9G412400 Sevir.2G121300
Sevir.7G111900 Sevir.3G104900 Sevir.9G380300 Sevir.8G245900 Sevir.3G269000 Sevir.2G389500 Sevir.3G355500 Sevir.1G282400 Sevir.3G367800 Sevir.3G055100 Sevir.9G295200 Sevir.4G151000 Sevir.1G093300 Sevir.9G433200 Sevir.2G084500 Sevir.5G304600 Sevir.3G408900 Sevir.1G099700 Sevir.3G417400 Sevir.3G382200 Sevir.1G221800 Sevir.7G021700 Sevir.4G087100 Sevir.5G075800 Sevir.2G379900
Sevir.2G214500 Sevir.7G181900 Sevir.9G327600 Sevir.4G030000 Sevir.2G047800 Sevir.3G294500 Sevir.4G017900 Sevir.7G119500 Sevir.2G401100 Sevir.4G218000 Sevir.7G165500 Sevir.9G272400 Sevir.5G197600 Sevir.4G230300 Sevir.1G285200 Sevir.5G442900 Sevir.5G045900 Sevir.1G153100 Sevir.4G174500 Sevir.3G341000 Sevir.3G257300 Sevir.3G405300 Sevir.1G029000 Sevir.3G019200 Sevir.1G101700
Sevir.2G136600 Sevir.4G207800 Sevir.2G318200 Sevir.8G206700 Sevir.6G171000 Sevir.9G418900 Sevir.3G121400 Sevir.7G034500 Sevir.8G103400 Sevir.5G081600 Sevir.2G304400 Sevir.9G114500 Sevir.6G143100 Sevir.3G253400 Sevir.1G156600 Sevir.7G085300 Sevir.5G116800 Sevir.2G093200 Sevir.7G314900 Sevir.2G049300 Sevir.1G090400 Sevir.2G036700 Sevir.4G125100 Sevir.6G089300 Sevir.3G019500
Sevir.1G064900 Sevir.1G269200 Sevir.5G160400 Sevir.8G239400 Sevir.4G227000 Sevir.3G323500 Sevir.7G254700 Sevir.9G528700 Sevir.2G445100 Sevir.3G395400 Sevir.1G023300 Sevir.2G294900 Sevir.9G063100 Sevir.2G448600 Sevir.9G313800 Sevir.5G362000 Sevir.3G304300 Sevir.7G237000 Sevir.9G155700 Sevir.2G359400 Sevir.5G209500 Sevir.3G326000 Sevir.9G440300 Sevir.1G271100 Sevir.5G442500
Sevir.3G373300 Sevir.1G342300 Sevir.2G414200 Sevir.7G044300 Sevir.4G259400 Sevir.1G207700 Sevir.3G278600 Sevir.3G157900 Sevir.9G207000 Sevir.3G320600 Sevir.3G169500 Sevir.2G456400 Sevir.5G198700 Sevir.9G481500 Sevir.8G092200 Sevir.1G191600 Sevir.9G011000 Sevir.4G157800 Sevir.6G260400 Sevir.2G275300 Sevir.3G188600 Sevir.6G260500 Sevir.9G365400 Sevir.3G423700 Sevir.1G101100
Sevir.8G095200 Sevir.8G159600 Sevir.2G126200 Sevir.1G368200 Sevir.9G019800 Sevir.2G260800 Sevir.5G230500 Sevir.4G190500 Sevir.5G368000 Sevir.1G373900 Sevir.5G069500 Sevir.8G147000 Sevir.7G148900 Sevir.5G368600 Sevir.2G064300 Sevir.9G064000 Sevir.1G069300 Sevir.4G024000 Sevir.1G213200 Sevir.2G406200 Sevir.3G160300 Sevir.3G143700 Sevir.8G079700 Sevir.6G056100 Sevir.5G127800
Sevir.4G174400 Sevir.3G064100 Sevir.9G436400 Sevir.9G512300 Sevir.9G440500 Sevir.5G205800 Sevir.1G028900 Sevir.4G152400 Sevir.9G138700 Sevir.2G063900 Sevir.9G165000 Sevir.7G193500 Sevir.8G257300 Sevir.6G074400 Sevir.2G309200 Sevir.9G279000 Sevir.2G181400 Sevir.2G326500 Sevir.7G073600 Sevir.2G268700 Sevir.9G280200 Sevir.4G170700 Sevir.2G212900 Sevir.6G064200 Sevir.9G252200
Sevir.3G387900 Sevir.2G034200 Sevir.2G119300 Sevir.1G321800 Sevir.7G304900 Sevir.2G309000 Sevir.5G156400 Sevir.1G138000 Sevir.4G262000 Sevir.5G265100 Sevir.4G259300 Sevir.3G286500 Sevir.5G310600 Sevir.3G279400 Sevir.4G292300 Sevir.3G072100 Sevir.1G280300 Sevir.8G111200 Sevir.1G361400 Sevir.4G143400 Sevir.1G093100 Sevir.7G248700 Sevir.9G494800 Sevir.6G155000 Sevir.3G315800
Sevir.9G399300 Sevir.4G065400 Sevir.7G208000 Sevir.5G271400 Sevir.1G167100 Sevir.9G093900 Sevir.6G256400 Sevir.8G193300 Sevir.5G260600 Sevir.3G386500 Sevir.4G214400 Sevir.2G168600 Sevir.3G310000 Sevir.3G037500 Sevir.3G082900 Sevir.3G403900 Sevir.9G057600 Sevir.2G302500 Sevir.8G108800 Sevir.2G103100 Sevir.3G253500 Sevir.3G402500 Sevir.2G058800 Sevir.1G067300 Sevir.9G276000
Sevir.6G009500 Sevir.9G192700 Sevir.6G076400 Sevir.5G056500 Sevir.9G283500 Sevir.2G275000 Sevir.1G374400 Sevir.9G375800 Sevir.1G130500 Sevir.7G010500 Sevir.3G412200 Sevir.6G207000 Sevir.5G321400 Sevir.4G245600 Sevir.8G102200 Sevir.2G281900 Sevir.9G348700 Sevir.8G248700 Sevir.7G147500 Sevir.3G182900 Sevir.4G255500 Sevir.3G189600 Sevir.4G107400 Sevir.5G008500 Sevir.4G257300
Sevir.9G131900 Sevir.4G150500 Sevir.9G554100 Sevir.9G458300 Sevir.5G387400 Sevir.5G236200 Sevir.9G508500 Sevir.2G260700 Sevir.1G343700 Sevir.2G297900 Sevir.9G402200 Sevir.7G120100 Sevir.2G406900 Sevir.3G247200 Sevir.3G229500 Sevir.5G340200 Sevir.J001400 Sevir.1G228900 Sevir.7G067100 Sevir.5G036100 Sevir.1G011700 Sevir.7G136700 Sevir.4G147500 Sevir.8G026400 Sevir.6G119900
Sevir.1G140300 Sevir.3G080600 Sevir.2G294200 Sevir.2G113500 Sevir.6G116900 Sevir.2G321900 Sevir.5G470800 Sevir.1G246300 Sevir.6G033000 Sevir.2G182400 Sevir.7G095000 Sevir.4G294900 Sevir.3G218300 Sevir.4G061500 Sevir.9G227200 Sevir.6G189700 Sevir.8G182100 Sevir.5G421700 Sevir.9G277000 Sevir.9G267400 Sevir.9G522000 Sevir.6G038400 Sevir.8G227400 Sevir.7G016100 Sevir.1G224000
Sevir.2G207300 Sevir.3G040100 Sevir.7G227200 Sevir.5G030900 Sevir.1G058500 Sevir.9G381200 Sevir.9G532100 Sevir.2G002200 Sevir.2G263400 Sevir.7G320000 Sevir.5G390400 Sevir.1G266900 Sevir.4G041700 Sevir.9G109900 Sevir.8G106900 Sevir.8G003100 Sevir.9G262700 Sevir.5G261000 Sevir.1G096400 Sevir.3G398500 Sevir.1G091300 Sevir.2G429900 Sevir.4G291900 Sevir.9G142700 Sevir.3G338400
Sevir.8G227100 Sevir.4G082300 Sevir.9G232200 Sevir.7G128700 Sevir.1G273500 Sevir.1G304300 Sevir.2G361100 Sevir.5G074400 Sevir.9G310300 Sevir.2G182700 Sevir.9G068600 Sevir.4G271800 Sevir.4G095800 Sevir.8G199500 Sevir.5G265600 Sevir.2G158000 Sevir.9G123200 Sevir.5G252200 Sevir.2G300500 Sevir.9G020200 Sevir.2G057300 Sevir.3G053200 Sevir.3G395700 Sevir.9G471300 Sevir.2G060200
Sevir.3G309700 Sevir.9G033700 Sevir.3G098800 Sevir.7G225700 Sevir.8G229500 Sevir.9G515200 Sevir.9G139200 Sevir.7G168000 Sevir.2G416000 Sevir.4G093400 Sevir.5G065600 Sevir.5G357600 Sevir.8G170900 Sevir.7G150200 Sevir.1G271900 Sevir.2G172500 Sevir.8G245600 Sevir.4G051500 Sevir.5G330900 Sevir.6G048500 Sevir.9G237100 Sevir.9G222300 Sevir.3G176800 Sevir.1G188800 Sevir.9G451800
Sevir.7G042800 Sevir.9G170300 Sevir.6G082000 Sevir.9G341400 Sevir.5G254000 Sevir.3G091600 Sevir.4G088500 Sevir.4G101200 Sevir.6G012700 Sevir.7G149800 Sevir.3G193400 Sevir.2G326300 Sevir.4G030100 Sevir.6G194600 Sevir.9G490700 Sevir.2G087100 Sevir.6G214500 Sevir.2G411100 Sevir.1G118700 Sevir.3G379600 Sevir.8G199100 Sevir.9G323900 Sevir.3G118300 Sevir.4G219800 Sevir.9G271700
Sevir.9G154000 Sevir.7G269600 Sevir.4G267600 Sevir.3G214700 Sevir.9G029700 Sevir.5G453700 Sevir.8G156800 Sevir.2G225200 Sevir.8G106100 Sevir.1G080100 Sevir.3G023100 Sevir.3G306900 Sevir.7G303200 Sevir.4G279300 Sevir.4G146500 Sevir.2G079200 Sevir.7G325500 Sevir.1G106700 Sevir.4G045900 Sevir.7G275000 Sevir.2G031100 Sevir.3G006900 Sevir.3G335500 Sevir.1G127100 Sevir.7G219500
Sevir.1G252500 Sevir.8G180100 Sevir.4G202900 Sevir.6G125700 Sevir.7G064500 Sevir.3G110800 Sevir.1G132000 Sevir.2G199700 Sevir.5G143200 Sevir.8G058400 Sevir.5G054400 Sevir.7G174300 Sevir.5G232200 Sevir.3G411400 Sevir.7G044900 Sevir.2G368900 Sevir.3G255000 Sevir.3G336300 Sevir.2G418600 Sevir.4G077600 Sevir.5G086700 Sevir.8G106000 Sevir.5G405400 Sevir.8G067500 Sevir.1G181300
Sevir.5G055400 Sevir.7G319900 Sevir.1G180000 Sevir.7G322900 Sevir.8G261600 Sevir.9G130500 Sevir.9G529800 Sevir.8G233000 Sevir.1G052200 Sevir.4G256200 Sevir.3G094800 Sevir.8G036300 Sevir.8G034700 Sevir.5G448600 Sevir.3G357700 Sevir.5G420400 Sevir.9G379800 Sevir.3G131300 Sevir.7G316900 Sevir.3G402600 Sevir.5G182800 Sevir.5G162800 Sevir.6G097200 Sevir.3G163400 Sevir.9G245800
Sevir.6G121300 Sevir.9G147200 Sevir.5G443900 Sevir.5G308400 Sevir.8G030000 Sevir.4G236100 Sevir.9G420400 Sevir.1G273700 Sevir.2G352400 Sevir.5G240700 Sevir.8G104700 Sevir.9G219700 Sevir.8G092300 Sevir.1G151600 Sevir.7G288100 Sevir.3G249600 Sevir.7G034600 Sevir.9G492700 Sevir.6G197800 Sevir.3G410100 Sevir.7G194200 Sevir.4G125000 Sevir.9G418300 Sevir.3G424700 Sevir.2G004800
Sevir.3G035900 Sevir.5G259200 Sevir.8G035800 Sevir.6G234000 Sevir.9G256800 Sevir.5G166200 Sevir.1G342200 Sevir.3G225000 Sevir.2G262400 Sevir.7G225600 Sevir.5G143000 Sevir.9G110800 Sevir.7G182300 Sevir.3G212900 Sevir.9G476500 Sevir.1G156700 Sevir.6G218000 Sevir.5G236800 Sevir.2G035000 Sevir.9G343700 Sevir.2G320900 Sevir.5G167900 Sevir.3G392600 Sevir.2G114900 Sevir.3G027700
Sevir.4G054800 Sevir.3G167800 Sevir.7G149400 Sevir.5G010000 Sevir.8G097800 Sevir.5G118300 Sevir.1G317500 Sevir.8G205000 Sevir.2G181300 Sevir.1G157400 Sevir.7G181800 Sevir.9G074100 Sevir.9G561300 Sevir.2G100500 Sevir.8G163900 Sevir.3G050100 Sevir.9G347000 Sevir.3G226200 Sevir.3G125800 Sevir.3G407400 Sevir.5G228800 Sevir.2G205100 Sevir.5G188400 Sevir.3G003700 Sevir.6G046600
Sevir.9G392800 Sevir.9G253600 Sevir.9G459000 Sevir.3G390200 Sevir.3G253000 Sevir.6G164700 Sevir.9G336000 Sevir.5G019800 Sevir.5G205200 Sevir.6G200000 Sevir.5G184700 Sevir.5G203500 Sevir.1G280800 Sevir.3G176500 Sevir.1G090200 Sevir.9G104400 Sevir.8G164000 Sevir.3G122000 Sevir.9G046900 Sevir.9G122800 Sevir.1G333000 Sevir.7G154900 Sevir.2G248300 Sevir.3G359300 Sevir.5G353000
Sevir.1G238500 Sevir.2G102100 Sevir.8G182300 Sevir.8G144600 Sevir.3G255500 Sevir.2G094400 Sevir.5G029800 Sevir.7G334200 Sevir.9G215100 Sevir.9G305200 Sevir.4G052700 Sevir.3G034900 Sevir.4G027300 Sevir.9G416700 Sevir.5G107500 Sevir.1G097300 Sevir.4G175200 Sevir.9G539500 Sevir.1G328300 Sevir.1G050200 Sevir.4G029600 Sevir.2G137900 Sevir.9G077300 Sevir.7G296200 Sevir.5G067000
Sevir.9G337700 Sevir.2G454100 Sevir.9G278300 Sevir.3G365800 Sevir.6G041600 Sevir.2G188200 Sevir.5G067600 Sevir.4G155800 Sevir.8G237700 Sevir.7G024900 Sevir.1G185300 Sevir.5G243900 Sevir.9G266900 Sevir.9G033000 Sevir.9G544600 Sevir.7G216500 Sevir.J000300 Sevir.6G085500 Sevir.4G193000 Sevir.9G266600 Sevir.8G063000 Sevir.7G094900 Sevir.2G130100 Sevir.4G073800 Sevir.3G236100
Sevir.9G436500 Sevir.3G242000 Sevir.5G319400 Sevir.1G188700 Sevir.7G087200 Sevir.9G140900 Sevir.9G002700 Sevir.9G297900 Sevir.3G177200 Sevir.3G372200 Sevir.3G336200 Sevir.4G025100 Sevir.5G022200 Sevir.3G207500 Sevir.6G119500 Sevir.1G333200 Sevir.5G190400 Sevir.3G034100
